Organism: Salvia bowleyana
Source: MapMan bin assignment (PLAZA 5.0)

Genes assigned to this bin (6):
SalBow2G0642, SalBow2G0997, SalBow5G2667, SalBow5G4873, SalBow5G5702, SalBow8G2395

MapMan bin: Chromatin organisation > DNA methylation > RNA-directed DNA methylation (RdDM) pathway > auxiliary factor (MORC)
Identifier: 12.5.1.2
Parent bin: Chromatin organisation > DNA methylation > RNA-directed DNA methylation (RdDM) pathway
